Organism: Cucumis sativus L.
Source: MapMan bin assignment (PLAZA 5.0)

Aldose 6-phosphate reductase (4):
CsaV3_4G030020, CsaV3_7G000440, CsaV3_7G000450, CsaV3_7G000460

Dehydrogenase (2):
CsaV3_3G016700 CsaV3_3G016710

MapMan bin: Carbohydrate metabolism > sorbitol metabolism
Identifier: 3.5
Parent bin: Carbohydrate metabolism
Child terms with annotated genes: Carbohydrate metabolism > sorbitol metabolism > aldose 6-phosphate reductase (4); Carbohydrate metabolism > sorbitol metabolism > sorbitol dehydrogenase (2)
